Organism: Sinorhizobium glycinis. Proteins placed by automatic annotation (unreviewed entries).

Member: 3-deoxy-8-phosphooctulonate synthase (EC 2.5.1.55). Genes: kdsA (AU381_24175, A0A178XGQ9)
  D-arabinose 5-phosphate + phosphoenolpyruvate + H2O = 3-deoxy-alpha-D-manno-2-octulosonate-8-phosphate + phosphate [RHEA:14053]

Pathway: lipopolysaccharide biosynthesis (bacterial outer membrane biogenesis) in Sinorhizobium glycinis.
